# RNA processing > pre-mRNA splicing > U2-type-intron-specific major spliceosome > U4/U6 small nuclear ribonucleoprotein particle (snRNP)

Organism: Lolium perenne
Source: MapMan bin assignment (PLAZA 5.0)

RNA processing > pre-mRNA splicing > U2-type-intron-specific major spliceosome > U4/U6 small nuclear ribonucleoprotein particle (snRNP) > protein factor (PRPF3) (1):
- V3.Lp_chr5_0G10274

RNA processing > pre-mRNA splicing > U2-type-intron-specific major spliceosome > U4/U6 small nuclear ribonucleoprotein particle (snRNP) > protein factor (PRPF4) (2):
- V3.Lp_chr4_0G20552
- V3.Lp_chr5_0G9630

RNA processing > pre-mRNA splicing > U2-type-intron-specific major spliceosome > U4/U6 small nuclear ribonucleoprotein particle (snRNP) > protein factor (PRPF31) (3):
V3.Lp_chr2_0G12142 V3.Lp_chr6_0G15160 V3.Lp_chr6_0G788

RNA processing > pre-mRNA splicing > U2-type-intron-specific major spliceosome > U4/U6 small nuclear ribonucleoprotein particle (snRNP) > protein factor (NHP2L1/SNU13) (3):
V3.Lp_chr6_0G15040, V3.Lp_chr4_0G22142, V3.Lp_chr4_0G23578

Identifier: 16.2.1.3
Parent bin: RNA processing > pre-mRNA splicing > U2-type-intron-specific major spliceosome
Child terms with annotated genes: RNA processing > pre-mRNA splicing > U2-type-intron-specific major spliceosome > U4/U6 small nuclear ribonucleoprotein particle (snRNP) > protein factor (PRPF3) (1); RNA processing > pre-mRNA splicing > U2-type-intron-specific major spliceosome > U4/U6 small nuclear ribonucleoprotein particle (snRNP) > protein factor (PRPF4) (2); RNA processing > pre-mRNA splicing > U2-type-intron-specific major spliceosome > U4/U6 small nuclear ribonucleoprotein particle (snRNP) > protein factor (PRPF31) (3); RNA processing > pre-mRNA splicing > U2-type-intron-specific major spliceosome > U4/U6 small nuclear ribonucleoprotein particle (snRNP) > protein factor (NHP2L1/SNU13) (3)
